A KEGG organism pathway
Organism: Corynebacterium sanguinis (Prokaryotes > Bacteria > Actinomycetota > Corynebacterium)
The steps and any description are KEGG's general ones. This genome's genes are matched to them by orthology.

[Reaction sequence 1]
1. L-Aspartate => 4-Phospho-L-aspartate. ATP + L-Aspartate <=> ADP + 4-Phospho-L-aspartate (R00480, EC 2.7.2.4). Catalysed by aspartate kinase: E3227_03365.
2. 4-Phospho-L-aspartate => L-Aspartate 4-semialdehyde. L-Aspartate 4-semialdehyde + Orthophosphate + NADP+ <=> 4-Phospho-L-aspartate + NADPH + H+ (R02291, EC 1.2.1.11). Catalysed by aspartate-semialdehyde dehydrogenase: E3227_03360.
3. L-Aspartate 4-semialdehyde <=> L-Homoserine. L-Homoserine + NAD+ <=> L-Aspartate 4-semialdehyde + NADH + H+ (R01773, EC 1.1.1.3). Catalysed by homoserine dehydrogenase: E3227_10510. Alternatively: L-Homoserine + NADP+ <=> L-Aspartate 4-semialdehyde + NADPH + H+ (R01775, EC 1.1.1.3). Catalysed by homoserine dehydrogenase: E3227_10510.
4. L-Homoserine => O-Phospho-L-homoserine. ATP + L-Homoserine <=> ADP + O-Phospho-L-homoserine (R01771, EC 2.7.1.39). Catalysed by homoserine kinase: E3227_10505.
5. O-Phospho-L-homoserine => L-Threonine. O-Phospho-L-homoserine + H2O <=> L-Threonine + Orthophosphate (R01466, EC 4.2.3.1). Catalysed by threonine synthase: E3227_07290.

[Reaction sequence 2]
1. 3-Phospho-D-glycerate <=> 3-Phosphonooxypyruvate. 3-Phospho-D-glycerate + NAD+ <=> 3-Phosphonooxypyruvate + NADH + H+ (R01513, EC 1.1.1.95). Catalysed by D-3-phosphoglycerate dehydrogenase / 2-oxoglutarate reductase: E3227_10170.
2. 3-Phosphonooxypyruvate <=> O-Phospho-L-serine. O-Phospho-L-serine + 2-Oxoglutarate <=> 3-Phosphonooxypyruvate + L-Glutamate (R04173, EC 2.6.1.52). Catalysed by phosphoserine aminotransferase: serC (E3227_00895).
3. O-Phospho-L-serine => L-Serine. O-Phospho-L-serine + H2O <=> L-Serine + Orthophosphate (R00582, EC 3.1.3.3). Catalysed by phosphoserine phosphatase: serB (E3227_06130).

[Reaction sequence 3]
1. Glycine + Lipoylprotein <=> [Protein]-S8-aminomethyldihydrolipoyllysine + CO2 (R03425, EC 1.4.4.2). Catalysed by glycine cleavage system P protein (glycine dehydrogenase): gcvP (E3227_07380).
2. [Protein]-S8-aminomethyldihydrolipoyllysine + Tetrahydrofolate <=> Dihydrolipoylprotein + 5,10-Methylenetetrahydrofolate + Ammonia (R04125, EC 2.1.2.10). Catalysed by glycine cleavage system T protein (aminomethyltransferase): gcvT (E3227_07375).
3. Dihydrolipoylprotein => Lipoylprotein. Dihydrolipoylprotein + NAD+ <=> Lipoylprotein + NADH + H+ (R03815, EC 1.8.1.4). Catalysed by dihydrolipoyl dehydrogenase: lpdA (E3227_02945).
4. From the substrate of step 2: Glycine + Tetrahydrofolate => Ammonia + 5,10-Methylenetetrahydrofolate. Glycine + Tetrahydrofolate + NAD+ <=> 5,10-Methylenetetrahydrofolate + Ammonia + CO2 + NADH + H+ (R01221, EC 1.4.1.27). Catalysed by glycine cleavage system P protein (glycine dehydrogenase): gcvP; dihydrolipoyl dehydrogenase: lpdA; glycine cleavage system T protein (aminomethyltransferase): gcvT; glycine cleavage system H protein: gcvH (E3227_07370).

[Further reactions]
* N(gamma)-Acetyldiaminobutyrate => Ectoine. N(gamma)-Acetyldiaminobutyrate <=> H2O + Ectoine (R06979, EC 4.2.1.108). Catalysed by L-ectoine synthase: E3227_01275.
* Glycine <=> L-Serine. 5,10-Methylenetetrahydrofolate + Glycine + H2O <=> Tetrahydrofolate + L-Serine (R00945, EC 2.1.2.1). Catalysed by glycine hydroxymethyltransferase: E3227_11380.
* L-Serine => Pyruvate. L-Serine <=> Pyruvate + Ammonia (R00220, EC 4.3.1.17, 4.3.1.19). Catalysed by L-serine dehydratase: E3227_08800; threonine dehydratase: ilvA (E3227_07695).
* L-Threonine => 2-Oxobutanoate. L-Threonine <=> 2-Oxobutanoate + Ammonia (R00996, EC 4.3.1.19). Catalysed by threonine dehydratase: ilvA.
* L-Serine => L-Tryptophan. L-Serine + Indoleglycerol phosphate <=> L-Tryptophan + D-Glyceraldehyde 3-phosphate + H2O (R02722, EC 4.2.1.20). Catalysed by tryptophan synthase alpha chain: trpA (E3227_04160); tryptophan synthase beta chain: trpB (E3227_04165).
* D-Glycerate => 2-Phospho-D-glycerate. D-Glycerate + ATP <=> 2-Phospho-D-glycerate + ADP (R08572, EC 2.7.1.165). Catalysed by glycerate 2-kinase: E3227_07945.
* 2-Phospho-D-glycerate <=> 3-Phospho-D-glycerate (R01518, EC 5.4.2.11). Catalysed by 2,3-bisphosphoglycerate-dependent phosphoglycerate mutase: E3227_02845.

This pathway is Glycine, serine and threonine metabolism - Corynebacterium sanguinis.
KEGG pathway csan00260
Class: Metabolism > Amino acid metabolism

[Modules complete in this genome]
* Serine biosynthesis, glycerate-3P => serine (M00020)
* Threonine biosynthesis, aspartate => homoserine => threonine (M00018)
* Glycine cleavage system (M00621)
